Organism: Mus musculus
Category: Metabolite Pathway / Disease

Description
Fructose-1,6-bisphosphatase deficiency (FBP1D) is an autosomal recessive inborn error of metabolism (IEM) caused by a mutation in the FBP1 gene which encodes for fructose-1,6-bisphosphatase-1. This enzyme is responsible for catalyzing the conversion of fructose 1,6-bisophosphate into fructose 5-phosphate by removing a phosphate group from it as part of the gluconeogenesis pathway. FBP1D is characterized by hypoglycemia and acidosis after fasting, caused by the impairment of gluconeogenesis. Symptoms can also include hyperventilation. Treatment includes feeding more often with foods enriched with glucose, as well as avoiding foods high in fructose and sucrose, as well as avoiding fasting for longer than overnight. It is estimated that FBP1D affects between 1 in 350,000 and 1 in 900,000 individuals.

Proteins
Alpha-enolase (Eno1, P17182); Phosphoenolpyruvate carboxykinase [GTP], mitochondrial (Pck2, Q8BH04); Mitochondrial glutamate carrier 2 (Slc25a18, Q9DB41); Phosphoglycerate mutase 1 (Pgam1, Q9DBJ1); Pantothenate kinase 4 (Pank4, Q80YV4); Bisphosphoglycerate mutase (Bpgm, P15327); CAD protein (Cad, B2RQC6); Malate dehydrogenase, mitochondrial (Mdh2, P08249); Glyceraldehyde-3-phosphate dehydrogenase, testis-specific (Gapdhs, Q64467); Triosephosphate isomerase (Tpi1, P17751); Glucose-6-phosphatase 3 (G6pc3, Q6NSQ9); Fructose-bisphosphate aldolase B (Aldob, Q91Y97); Aldose 1-epimerase (Galm, Q8K157); Glucose-6-phosphate isomerase (Gpi, Q8C675); Proton myo-inositol cotransporter (Slc2a13, Q3UHK1); Hexokinase-1 (Hk1, P17710); Mitochondrial pyruvate carrier 1 (Mpc1, P63030); Fructose-1,6-bisphosphatase isozyme 2 (Fbp2, Q9JK07)

Metabolites
2,3-Diphosphoglyceric acid; 2-Phospho-D-glyceric acid; 3-Phosphoglyceric acid; Adenosine diphosphate; Adenosine triphosphate; Carbon dioxide; D-Glucose; D-Glyceraldehyde 3-phosphate; Dihydroxyacetone phosphate; Fructose 1,6-bisphosphate; Fructose 6-phosphate; Glucose 1-phosphate; Glucose 6-phosphate; Glyceric acid 1,3-biphosphate; Guanosine diphosphate; Guanosine triphosphate; Hydrogen Ion; Hydrogen carbonate; L-Lactic acid; Malic acid; NAD; NADH; Oxalacetic acid; Oxoglutaric acid; Phosphate; Phosphoenolpyruvic acid; Phosphoric acid; Pyruvic acid; Water; α-D-Glucose; β-D-Glucose; β-D-Glucose 6-phosphate

Steps
1. Transport: Phosphate [Endoplasmic Reticulum] => Phosphate [Cytosol]
2. Transport: Malic acid [Mitochondrial Matrix] + Oxoglutaric acid [Mitochondrial Intermembrane Space] => Malic acid [Mitochondrial Intermembrane Space] + Oxoglutaric acid [Mitochondrial Matrix]; transporter: Mitochondrial glutamate carrier 2 (Slc25a18)
3. NAD [Mitochondrion] + Malic acid [Mitochondrion] <=> Oxalacetic acid [Cytosol] + Hydrogen Ion [Cytosol] + NADH [Cytosol]; enzyme: Malate dehydrogenase, mitochondrial (Mdh2) in Cytosol; EC 1.1.1.37
4. Oxalacetic acid + Guanosine triphosphate <=> Guanosine diphosphate + Carbon dioxide + Phosphoenolpyruvic acid; enzyme: Phosphoenolpyruvate carboxykinase [GTP], mitochondrial (Pck2); EC 4.1.1.32; in Cytosol
5. Transport: Phosphoenolpyruvic acid [Cytosol] => Phosphoenolpyruvic acid [Mitochondrial Matrix]
6. Fructose 1,6-bisphosphate <=> Dihydroxyacetone phosphate + D-Glyceraldehyde 3-phosphate; enzyme: Fructose-bisphosphate aldolase A (Aldob); EC 4.1.2.13; in Cytosol
7. Dihydroxyacetone phosphate <=> D-Glyceraldehyde 3-phosphate; enzyme: Triosephosphate isomerase (Tpi1); EC 5.3.1.1; in Cytosol
8. NAD + Phosphoric acid + D-Glyceraldehyde 3-phosphate <=> NADH + Glyceric acid 1,3-biphosphate; enzyme: Glyceraldehyde-3-phosphate dehydrogenase (Gapdhs); in Cytosol
9. Glyceric acid 1,3-biphosphate <=> 2,3-Diphosphoglyceric acid; enzyme: Bisphosphoglycerate mutase (Pgam1); in Cytosol
10. 2,3-Diphosphoglyceric acid + Water <=> Phosphate + 3-Phosphoglyceric acid; enzyme: Bisphosphoglycerate mutase (Bpgm); in Cytosol
11. 3-Phosphoglyceric acid <=> 2-Phospho-D-glyceric acid; enzyme: Bisphosphoglycerate mutase (Bpgm); in Cytosol
12. 2-Phospho-D-glyceric acid <=> Phosphoenolpyruvic acid + Water; enzyme: Alpha-enolase (Eno1); EC 4.2.1.11; in Cytosol
13. Adenosine triphosphate + 3-Phosphoglyceric acid => Adenosine diphosphate + Glyceric acid 1,3-biphosphate; enzyme: Pantothenate kinase 1 (Pank4); EC 2.7.1.33; in Cytosol
14. 2,3-Diphosphoglyceric acid + Water <=> Phosphate + 3-Phosphoglyceric acid; enzyme: Bisphosphoglycerate mutase (Pgam1); in Cytosol
15. Fructose 1,6-bisphosphate + Water => Phosphate + Fructose 6-phosphate; enzyme: Fructose-1,6-bisphosphatase 1 (Fbp2); EC 3.1.3.11; in Cytosol
16. Fructose 6-phosphate <=> Glucose 6-phosphate; enzyme: Glucose-6-phosphate isomerase (Gpi); EC 5.3.1.9; in Cytosol
17. Transport: Glucose 6-phosphate [Cytosol] => Glucose 6-phosphate [Endoplasmic Reticulum]
18. Glucose 6-phosphate + Water <=> Phosphate + D-Glucose; enzyme: Glucose-6-phosphatase 3 (G6pc3); EC 3.1.3.9; in Cytosol
19. Transport: D-Glucose [Cytosol] => D-Glucose; transporter: Proton myo-inositol cotransporter (Slc2a13)
20. α-D-Glucose <=> β-D-Glucose; enzyme: Aldose 1-epimerase (Galm); EC 5.1.3.3; in Cytosol
21. Adenosine triphosphate + β-D-Glucose => Adenosine diphosphate + β-D-Glucose 6-phosphate; enzyme: Hexokinase-1 (Hk1); EC 2.7.1.1; in Cytosol
22. β-D-Glucose 6-phosphate <=> Fructose 6-phosphate; enzyme: Glucose-6-phosphate isomerase (Gpi); EC 5.3.1.9; in Cytosol
23. Glucose 1-phosphate + Water => Phosphate + D-Glucose; enzyme: Glucose-6-phosphatase 3 (G6pc3); EC 3.1.3.9; in Cytosol
24. Adenosine triphosphate + α-D-Glucose => Glucose 6-phosphate + Adenosine diphosphate; enzyme: Hexokinase-1 (Hk1); EC 2.7.1.1; in Cytosol
25. Glucose 1-phosphate <=> Glucose 6-phosphate; EC 5.4.2.2; in Cytosol
26. NAD + L-Lactic acid <=> Pyruvic acid + Hydrogen Ion + NADH; EC 1.1.1.27; in Cytosol
27. Transport: Pyruvic acid [Cytosol] => Pyruvic acid [Mitochondrial Matrix]; transporter: Mitochondrial pyruvate carrier 1 (Mpc1)
28. Adenosine triphosphate + Hydrogen carbonate + Pyruvic acid => Adenosine diphosphate + Phosphate + Oxalacetic acid; enzyme: Pyruvate carboxylase, mitochondrial (Cad); EC 6.4.1.1; in Mitochondrion

Linked pathways
Thiamine Metabolism (SMP0000076) via D-Glyceraldehyde 3-phosphate, Phosphoenolpyruvic acid; Pentose Phosphate Pathway (SMP0000031) via D-Glucose, D-Glyceraldehyde 3-phosphate; Glycerolipid Metabolism (SMP0000039) via D-Glyceraldehyde 3-phosphate, 3-Phosphoglyceric acid; Galactose Metabolism (SMP0000043) via D-Glyceraldehyde 3-phosphate, D-Glucose; Alanine Metabolism (SMP0000055) via Pyruvic acid; Starch and Sucrose Metabolism (SMP0000058) via Glucose 1-phosphate; Aspartate Metabolism (SMP0000067) via Pyruvic acid; Fructose and Mannose Degradation (SMP0000064) via D-Glyceraldehyde 3-phosphate, Fructose 6-phosphate; Pyruvate Metabolism (SMP0000060) via Pyruvic acid; Phenylalanine and Tyrosine Metabolism (SMP0000008) via Phosphoenolpyruvic acid; Tyrosine Metabolism (SMP0000006) via Pyruvic acid; Nucleotide Sugars Metabolism (SMP0000010) via Glucose 1-phosphate; Propanoate Metabolism (SMP0000016) via L-Lactic acid; Pantothenate and CoA Biosynthesis (SMP0000027) via Pyruvic acid

References
PMID 2347355, PMID 8622607, PMID 8640227, PMID 8407995, PMID 16141072, PMID 19468303, PMID 15489334, PMID 3764429, PMID 10656921

Pathway: Fructose-1,6-diphosphatase Deficiency (SMP0120626, PW121882)